Chromatin organisation > nucleosome remodeling > SWI/SNF chromatin remodeling complexes > BAF-type modules > component BCL7B
Chenopodium quinoa, MapMan bin assignment (PLAZA 5.0)

Identifier: 12.4.1.2.3
Parent bin: Chromatin organisation > nucleosome remodeling > SWI/SNF chromatin remodeling complexes > BAF-type modules

Genes assigned to this bin (2):
- AUR62012780
- AUR62021875
